Phosphatidylglycerol biosynthesis in Spathaspora passalidarum NRRL Y-27907

Class: Phospholipid metabolism. Proteins placed by automatic annotation (unreviewed entries).

Sub-pathway: phosphatidylglycerol from CDP-diacylglycerol
Step 1 of 2: CDP-diacylglycerol--glycerol-3-phosphate 1-phosphatidyltransferase (EC 2.7.8.5). Genes: SPAPADRAFT_63807 (G3AVM9)
  a CDP-1,2-diacyl-sn-glycerol + sn-glycerol 3-phosphate = a 1,2-diacyl-sn-glycero-3-phospho-(1'-sn-glycero-3'-phosphate) + CMP + H(+) [RHEA:12593]
